limonene degradation IV (anaerobic) in Roseitalea porphyridii
Subsystem of Roseitalea-porphyridii (paromita98/RECONSTRUCTION-OF-GENOME-SCALE-METABOLIC-MODEL), a genome-scale metabolic model of Roseitalea porphyridii. It holds 24 reactions and 16 genes.

reaction | equation | compartment | EC | gene rule | PMID
2,5-dioxopentanoate:NADP+ 5-oxidoreductase | H2O + NADP + 2,5-Dioxopentanoate ⇌ 2 H+ + 2-Oxoglutarate + NADPH | cytosol | 1.2.1.3, 1.1.1.70 | NZ_CP036532_1_1265319_1264015 or NZ_CP036532_1_2038252_2039673 or NZ_CP036532_1_2249264_2247795 or NZ_CP036532_1_2904994_2906442 or NZ_CP036532_1_3110084_3108684 or NZ_CP036532_1_3247791_3246301 or NZ_CP036532_1_3283739_3282312 or NZ_CP036532_1_577726_579150 or NZ_CP036532_1_674118_675515 or NZ_CP036532_1_830655_829297 | -
Acetaldehyde:NAD+ oxidoreductase | H2O + NAD + Acetaldehyde → 2 H+ + NADH + Acetate | cytosol | 1.2.1.3, 1.1.1.70 | NZ_CP036532_1_1265328_1263973 or NZ_CP036532_1_2038273_2039709 or NZ_CP036532_1_2249264_2247795 or NZ_CP036532_1_2904994_2906442 or NZ_CP036532_1_3110084_3108684 or NZ_CP036532_1_3247791_3246301 or NZ_CP036532_1_3283718_3282306 or NZ_CP036532_1_577735_579153 or NZ_CP036532_1_674118_675515 | -
3-aminopropanal:NAD+ oxidoreductase | 2 H+ + NADH + beta-Alanine ⇌ H2O + NAD + 3-Aminopropanal | cytosol | 1.2.1.3, 1.1.1.70 | NZ_CP036532_1_1265328_1263973 or NZ_CP036532_1_2038273_2039709 or NZ_CP036532_1_2249264_2247795 or NZ_CP036532_1_2904994_2906442 or NZ_CP036532_1_3110084_3108684 or NZ_CP036532_1_3247791_3246301 or NZ_CP036532_1_3283718_3282306 or NZ_CP036532_1_577735_579153 or NZ_CP036532_1_674118_675515 | -
D-Glyceraldehyde:NAD+ oxidoreductase | H2O + NAD + D-Glyceraldehyde → 2 H+ + NADH + Glycerate | cytosol | 1.2.1.3, 1.1.1.70 | NZ_CP036532_1_1265319_1264015 or NZ_CP036532_1_2038252_2039673 or NZ_CP036532_1_2249264_2247795 or NZ_CP036532_1_2904994_2906442 or NZ_CP036532_1_3110084_3108684 or NZ_CP036532_1_3247791_3246301 or NZ_CP036532_1_3283739_3282312 or NZ_CP036532_1_577735_579153 or NZ_CP036532_1_674118_675515 | -
4-Aminobutyraldehyde:NAD+ oxidoreductase | H2O + NADP + 4-Aminobutanal → 2 H+ + NADPH + GABA | cytosol | 1.2.1.3, 1.1.1.70 | NZ_CP036532_1_1265319_1264015 or NZ_CP036532_1_2038252_2039673 or NZ_CP036532_1_2249264_2247795 or NZ_CP036532_1_2904994_2906442 or NZ_CP036532_1_3110084_3108684 or NZ_CP036532_1_3247791_3246301 or NZ_CP036532_1_3283739_3282312 or NZ_CP036532_1_577735_579153 or NZ_CP036532_1_674118_675515 | -
4-aminobutanal:NAD+ 1-oxidoreductase | H2O + NAD + 4-Aminobutanal → 2 H+ + NADH + GABA | cytosol | 1.2.1.3, 1.1.1.70 | NZ_CP036532_1_1265319_1264015 or NZ_CP036532_1_2038252_2039673 or NZ_CP036532_1_2249264_2247795 or NZ_CP036532_1_2904994_2906442 or NZ_CP036532_1_3110084_3108684 or NZ_CP036532_1_3247791_3246301 or NZ_CP036532_1_3283739_3282312 or NZ_CP036532_1_577735_579153 or NZ_CP036532_1_674118_675515 | -
Indole-3-acetaldehyde:NAD+ oxidoreductase | H2O + NAD + Indoleacetaldehyde ⇌ 2 H+ + NADH + Indoleacetate | cytosol | 1.2.1.3, 1.1.1.70 | NZ_CP036532_1_1265319_1264015 or NZ_CP036532_1_2038252_2039673 or NZ_CP036532_1_2249264_2247795 or NZ_CP036532_1_2904994_2906442 or NZ_CP036532_1_3110084_3108684 or NZ_CP036532_1_3247791_3246301 or NZ_CP036532_1_3283739_3282312 or NZ_CP036532_1_577735_579153 or NZ_CP036532_1_674118_675515 | -
2-Propyn-1-al:NAD+ oxidoreductase | H2O + NAD + 2-Propyn-1-al ⇌ 2 H+ + NADH + Propynoate | cytosol | 1.2.1.3, 1.1.1.70 | NZ_CP036532_1_1265319_1264015 or NZ_CP036532_1_2038252_2039673 or NZ_CP036532_1_2249264_2247795 or NZ_CP036532_1_2904994_2906442 or NZ_CP036532_1_3110084_3108684 or NZ_CP036532_1_3247791_3246301 or NZ_CP036532_1_3283739_3282312 or NZ_CP036532_1_577735_579153 or NZ_CP036532_1_674118_675515 | -
D-Glucuronolactone:NAD+ oxidoreductase | 2 H2O + NAD + Glucurone → 3 H+ + NADH + D-Glucarate | cytosol | 1.2.1.3, 1.1.1.70 | NZ_CP036532_1_1265319_1264015 or NZ_CP036532_1_2038252_2039673 or NZ_CP036532_1_2249264_2247795 or NZ_CP036532_1_2904994_2906442 or NZ_CP036532_1_3110084_3108684 or NZ_CP036532_1_3247791_3246301 or NZ_CP036532_1_3283739_3282312 or NZ_CP036532_1_577735_579153 or NZ_CP036532_1_674118_675515 | -
4-Trimethylammoniobutanal:NAD+ 1-oxidoreductase | H2O + NAD + 4-Trimethylammoniobutanal ⇌ 2 H+ + NADH + gamma-butyrobetaine | cytosol | 1.2.1.47 | NZ_CP036532_1_1265301_1263973 or NZ_CP036532_1_2038252_2039673 or NZ_CP036532_1_2249264_2247795 or NZ_CP036532_1_2904994_2906442 or NZ_CP036532_1_3110084_3108684 or NZ_CP036532_1_3247791_3246301 or NZ_CP036532_1_3283718_3282306 or NZ_CP036532_1_577735_579153 or NZ_CP036532_1_674118_675515 or NZ_CP036532_1_830646_829276 | -
3,4-Dihydroxyphenylacetaldehyde:NAD+ oxidoreductase | H2O + NAD + Protocatechuatealdehyde ⇌ 2 H+ + NADH + Homoprotocatechuate | cytosol | 1.2.1.3, 1.1.1.70 | NZ_CP036532_1_1265328_1263973 or NZ_CP036532_1_2038273_2039709 or NZ_CP036532_1_2249264_2247795 or NZ_CP036532_1_2904994_2906442 or NZ_CP036532_1_3110084_3108684 or NZ_CP036532_1_3247791_3246301 or NZ_CP036532_1_3283739_3282312 or NZ_CP036532_1_577726_579150 or NZ_CP036532_1_674118_675515 | -
(S)-Methylmalonate semialdehyde:NAD+ oxidoreductase | H2O + NAD + 3-Oxo-2-methylpropanoate ⇌ 2 H+ + NADH + Methylmalonate | cytosol | 1.2.1.3, 1.1.1.70 | NZ_CP036532_1_1265319_1264015 or NZ_CP036532_1_2038252_2039673 or NZ_CP036532_1_2249264_2247795 or NZ_CP036532_1_2904994_2906442 or NZ_CP036532_1_3110084_3108684 or NZ_CP036532_1_3247791_3246301 or NZ_CP036532_1_3283739_3282312 or NZ_CP036532_1_577735_579153 or NZ_CP036532_1_674118_675515 | -
Perillyl-alcohol:NAD+ oxidoreductase | NAD + Perillyl alcohol ⇌ H+ + NADH + Perillaldehyde | cytosol | 1.1.1.144 | - | -
Aldehyde:NAD+ oxidoreductase | H2O + NAD + Perillaldehyde ⇌ 2 H+ + NADH + Perillic acid | cytosol | 1.2.1.3, 1.1.1.70 | NZ_CP036532_1_1265319_1264015 or NZ_CP036532_1_2038252_2039673 or NZ_CP036532_1_2249264_2247795 or NZ_CP036532_1_2904994_2906442 or NZ_CP036532_1_3110084_3108684 or NZ_CP036532_1_3247791_3246301 or NZ_CP036532_1_3283739_3282312 or NZ_CP036532_1_577735_579153 or NZ_CP036532_1_674118_675515 | -
Imidazole acetaldehyde:NAD+ oxidoreductase | H2O + NAD + Imidazole acetaldehyde ⇌ 2 H+ + NADH + 4-Imidazoleacetate | cytosol | 1.2.1.3, 1.1.1.70 | NZ_CP036532_1_1265319_1264015 or NZ_CP036532_1_2038252_2039673 or NZ_CP036532_1_2249264_2247795 or NZ_CP036532_1_2904994_2906442 or NZ_CP036532_1_3110084_3108684 or NZ_CP036532_1_3247791_3246301 or NZ_CP036532_1_3283739_3282312 or NZ_CP036532_1_577735_579153 or NZ_CP036532_1_674118_675515 | -
3alpha,7alpha-Dihydroxy-5beta-cholestan-26-al:NAD+ oxidoreductase | H2O + NAD + 3alpha,7alpha-Dihydroxy-5beta-cholestan-26-al ⇌ 2 H+ + NADH + 3alpha,7alpha-Dihydroxy-5beta-cholestanate | cytosol | 1.2.1.3, 1.1.1.70 | NZ_CP036532_1_1265319_1264015 or NZ_CP036532_1_2038252_2039673 or NZ_CP036532_1_2249264_2247795 or NZ_CP036532_1_2904994_2906442 or NZ_CP036532_1_3110084_3108684 or NZ_CP036532_1_3247791_3246301 or NZ_CP036532_1_3283739_3282312 or NZ_CP036532_1_577735_579153 or NZ_CP036532_1_674118_675515 | -
3,4-Dihydroxymandelaldehyde:NAD+ oxidoreductase | H2O + NAD + 3,4-Dihydroxymandelaldehyde ⇌ 2 H+ + NADH + Dihydroxymandelic acid | cytosol | 1.2.1.3, 1.1.1.70 | NZ_CP036532_1_1265328_1263973 or NZ_CP036532_1_2038273_2039709 or NZ_CP036532_1_2249264_2247795 or NZ_CP036532_1_2904994_2906442 or NZ_CP036532_1_3110084_3108684 or NZ_CP036532_1_3247791_3246301 or NZ_CP036532_1_3283718_3282306 or NZ_CP036532_1_577735_579153 or NZ_CP036532_1_674118_675515 | -
3-Methoxy-4-hydroxyphenylglycolaldehyde:NAD+ oxidoreductase | H2O + NAD + 3-Methoxy-4-hydroxyphenylglycolaldehyde ⇌ 2 H+ + NADH + Vanillylmandelic acid | cytosol | 1.2.1.3, 1.1.1.70 | NZ_CP036532_1_1265328_1263973 or NZ_CP036532_1_2038273_2039709 or NZ_CP036532_1_2249264_2247795 or NZ_CP036532_1_2904994_2906442 or NZ_CP036532_1_3110084_3108684 or NZ_CP036532_1_3247791_3246301 or NZ_CP036532_1_3283718_3282306 or NZ_CP036532_1_577735_579153 or NZ_CP036532_1_674118_675515 | -
5-Hydroxyindoleacetaldehyde:NAD+ oxidoreductase | H2O + NAD + 5-Hydroxyindoleacetaldehyde ⇌ 2 H+ + NADH + 5-Hydroxyindoleacetate | cytosol | 1.2.1.3, 1.1.1.70 | NZ_CP036532_1_1265319_1264015 or NZ_CP036532_1_2038252_2039673 or NZ_CP036532_1_2249264_2247795 or NZ_CP036532_1_2904994_2906442 or NZ_CP036532_1_3110084_3108684 or NZ_CP036532_1_3247791_3246301 or NZ_CP036532_1_3283739_3282312 or NZ_CP036532_1_577735_579153 or NZ_CP036532_1_674118_675515 | -
N4-Acetylaminobutanal:NAD+ oxidoreductase | H2O + NAD + N4-Acetylaminobutanal ⇌ 2 H+ + NADH + 4-Acetamidobutanoate | cytosol | 1.2.1.3, 1.1.1.70 | NZ_CP036532_1_1265319_1264015 or NZ_CP036532_1_2038252_2039673 or NZ_CP036532_1_2249264_2247795 or NZ_CP036532_1_2904994_2906442 or NZ_CP036532_1_3110084_3108684 or NZ_CP036532_1_3247791_3246301 or NZ_CP036532_1_3283739_3282312 or NZ_CP036532_1_577735_579153 or NZ_CP036532_1_674118_675515 | -
Chloroacetaldehyde:NAD+ oxidoreductase | H2O + NAD + 2-Chloroethanal ⇌ 2 H+ + NADH + Chloroacetic acid | cytosol | 1.2.1.3, 1.1.1.70 | NZ_CP036532_1_1265319_1264015 or NZ_CP036532_1_2038252_2039673 or NZ_CP036532_1_2249264_2247795 or NZ_CP036532_1_2904994_2906442 or NZ_CP036532_1_3110084_3108684 or NZ_CP036532_1_3247791_3246301 or NZ_CP036532_1_3283739_3282312 or NZ_CP036532_1_577735_579153 or NZ_CP036532_1_674118_675515 | -
1-octanal dehydrogenase (NAD+) | H2O + NAD + octanal ⇌ 2 H+ + NADH + octanoate | cytosol | 1.2.1.3, 1.1.1.70 | NZ_CP036532_1_1265319_1264015 or NZ_CP036532_1_2038252_2039673 or NZ_CP036532_1_2249264_2247795 or NZ_CP036532_1_2904994_2906442 or NZ_CP036532_1_3110084_3108684 or NZ_CP036532_1_3247791_3246301 or NZ_CP036532_1_3283739_3282312 or NZ_CP036532_1_577735_579153 or NZ_CP036532_1_674118_675515 | -
fatty aldehyde dehydrogenase | H2O + NAD + 1-Octanal ⇌ 2 H+ + NADH + octanoate | cytosol | 1.2.1.3, 1.1.1.70 | NZ_CP036532_1_1265319_1264015 or NZ_CP036532_1_2038252_2039673 or NZ_CP036532_1_2249264_2247795 or NZ_CP036532_1_2904994_2906442 or NZ_CP036532_1_3110084_3108684 or NZ_CP036532_1_3247791_3246301 or NZ_CP036532_1_3283739_3282312 or NZ_CP036532_1_577735_579153 or NZ_CP036532_1_674118_675515 | -
3-Butyn-1-al:NAD+ oxidoreductase | H2O + NAD + 3-Butyn-1-al ⇌ 2 H+ + NADH + 3-Butynoate | cytosol | 1.2.1.3, 1.1.1.70 | NZ_CP036532_1_1265319_1264015 or NZ_CP036532_1_2038252_2039673 or NZ_CP036532_1_2249264_2247795 or NZ_CP036532_1_2904994_2906442 or NZ_CP036532_1_3110084_3108684 or NZ_CP036532_1_3247791_3246301 or NZ_CP036532_1_3283739_3282312 or NZ_CP036532_1_577735_579153 or NZ_CP036532_1_674118_675515 | -